Organism: Hyphomicrobium MC1, genome GCF_000253295.1 (Alphaproteobacteria); 10 of 18 orthologous groups of one pathway present.

- Pgi, Glucose-6-phosphate isomerase (COG0166; EC 5.3.1.9): HYPMC_RS17755 (WP_244420918.1, 441 aa)
  alpha-D-glucose 6-phosphate = beta-D-fructose 6-phosphate
- OxdD, Oxalate decarboxylase/archaeal phosphoglucose isomerase (COG2140; EC 5.3.1.9): HYPMC_RS03065 (WP_013946314.1, 419 aa)
  alpha-D-glucose 6-phosphate = beta-D-fructose 6-phosphate
- RbsK, 6-phosphofructokinase, ribokinase family (COG0524; EC 2.7.1.11): HYPMC_RS12120 (WP_013948245.1, 380 aa), HYPMC_RS18600 (WP_013949624.1, 306 aa), HYPMC_RS20995 (WP_013950141.1, 332 aa)
  beta-D-fructose 6-phosphate + ATP = beta-D-fructose 1,6-bisphosphate + ADP + H(+)
- Fba1, Fructose bisphosphate aldolase, class I (COG3588; EC 4.1.2.13): HYPMC_RS04590 (WP_013946634.1, 344 aa)
  beta-D-fructose 1,6-bisphosphate = D-glyceraldehyde 3-phosphate + dihydroxyacetone phosphate
- TpiA, Triosephosphate isomerase (COG0149; EC 5.3.1.1): HYPMC_RS07335 (WP_013947232.1, 258 aa)
  D-glyceraldehyde 3-phosphate = dihydroxyacetone phosphate
- GapA, Glyceraldehyde-3-phosphate dehydrogenase (COG0057; EC 1.2.1.12): HYPMC_RS04595 (WP_013946635.1, 336 aa)
  D-glyceraldehyde 3-phosphate + phosphate + NAD(+) = (2R)-3-phospho-glyceroyl phosphate + NADH + H(+)
- Pgk, 3-phosphoglycerate kinase (COG0126; EC 2.7.2.3): HYPMC_RS08710 (WP_013947528.1, 403 aa)
  (2R)-3-phosphoglycerate + ATP = (2R)-3-phospho-glyceroyl phosphate + ADP
- GpmA, Phosphoglycerate mutase, BPG-dependent (COG0588; EC 5.4.2.11): HYPMC_RS21425 (WP_013950233.1, 224 aa)
  (2R)-2-phosphoglycerate = (2R)-3-phosphoglycerate
- Eno, Enolase (COG0148; EC 4.2.1.11): HYPMC_RS09025 (WP_013947592.1, 428 aa)
  (2R)-2-phosphoglycerate = phosphoenolpyruvate + H2O
- PykF, Pyruvate kinase (COG0469; EC 2.7.1.40): HYPMC_RS03475 (WP_013946403.1, 481 aa)
  pyruvate + ATP = phosphoenolpyruvate + ADP + H(+)
Not found in this genome: Glk (COG0837), Hxk (COG5026), PfkA (COG0205), Pfk2 (COG4809), Fba (COG0191), FbaB (COG1830), GpmI (COG0696), ApgM (COG3635)

Pathway or system: Glycolysis.
